D-glycero-D-manno-heptose 7-phosphate biosynthesis in Rugosimonospora africana

Class: Carbohydrate biosynthesis. Proteins placed by automatic annotation (unreviewed entries).

Sub-pathway: D-glycero-alpha-D-manno-heptose 7-phosphate and D-glycero-beta-D-manno-heptose 7-phosphate from sedoheptulose 7-phosphate
Step 1 of 1: D-sedoheptulose-7-phosphate isomerase (EC 5.3.1.28). Genes: gmhA (Raf01_00270, A0A8J3QLD4)
  2 D-sedoheptulose 7-phosphate = D-glycero-alpha-D-manno-heptose 7-phosphate + D-glycero-beta-D-manno-heptose 7-phosphate [RHEA:27489]
